Pyridoxine 5'-phosphate biosynthesis in Aerophototrophica crusticola

Class: Cofactor biosynthesis. Proteins placed by automatic annotation (unreviewed entries).

Sub-pathway: pyridoxine 5'-phosphate from D-erythrose 4-phosphate
Step 4 of 5: 4-hydroxythreonine-4-phosphate dehydrogenase (EC 1.1.1.262). Genes: pdxA (HHL28_04350, A0A858RBD5)
  4-(phosphooxy)-L-threonine + NAD(+) = 3-amino-2-oxopropyl phosphate + CO2 + NADH [RHEA:32275]
